One subsystem of AGORA2 Eggerthella lenta DSM 11863, a genome-scale metabolic model of Eggerthella lenta DSM 11863, version 2.01: 4 reactions and 8 genes.

reaction | equation | compartment | EC | gene rule | PMID
Lysine biosynthesis AAA pathway 2/AcetylCoA to Lysine | N2-Acetyl-L-aminoadipyl-delta-phosphate + NADPH => N2-Acetyl-L-aminoadipate semialdehyde + NADP+ + phosphate | cytosol | - | Eggerthella_lenta_DSM11863.CDS.1428_CDS or Eggerthella_lenta_DSM11863.CDS.1428 | -
N2-(D-1-carboxylethyl)-L-lysine:NADP+ oxidoreductase (L-lysine-forming) | H2O + Lysopine + NADP+ <=> H+ + L-lysine + NADPH + Pyruvate | cytosol | - | Eggerthella_lenta_DSM11863.CDS.1086 or Eggerthella_lenta_DSM11863.CDS.1086_CDS | -
diaminopimelate decarboxylase | meso-2,6-Diaminoheptanedioate + H+ => CO2 + L-lysine | cytosol | 4.1.1.20 | Eggerthella_lenta_DSM11863.CDS.1236 or Eggerthella_lenta_DSM11863.CDS.1236_CDS or Eggerthella_lenta_DSM11863.CDS.134_CDS or Eggerthella_lenta_DSM11863.CDS.134 | -
L-2-Amino-6-oxopimelate conversion to 2,3,4,5-Tetrahydrodipicolinate (spontaneous) | L-2-Amino-6-oxopimelate => H2O + H+ + 2,3,4,5-Tetrahydrodipicolinate | cytosol | - | - | -

Subsystem: Lysine metabolism